Organism: Peucedramus taeniatus. Proteins placed by automatic annotation (unreviewed entries).

Sub-pathway: D-glyceraldehyde 3-phosphate and glycerone phosphate from D-glucose
Step 1 of 4: hexokinase (EC 2.7.1.1); glucokinase (EC 2.7.1.2). Genes: Hk1 (PEUTAE_R08601, A0A852FF49), Hk2 (PEUTAE_R02043, A0A852FXP0)
  D-glucose + ATP = D-glucose 6-phosphate + ADP + H(+) [RHEA:17825]
  a D-hexose + ATP = a D-hexose 6-phosphate + ADP + H(+) [RHEA:22740]
  D-fructose + ATP = D-fructose 6-phosphate + ADP + H(+) [RHEA:16125]
Step 1 of 4: hexokinase (EC 2.7.1.1); glucokinase (EC 2.7.1.2); mannokinase (EC 2.7.1.7). Genes: Gck (PEUTAE_R04881, A0A852FB17), Hk3 (PEUTAE_R09131, A0A852FE05)
  D-glucose + ATP = D-glucose 6-phosphate + ADP + H(+) [RHEA:17825]
  a D-hexose + ATP = a D-hexose 6-phosphate + ADP + H(+) [RHEA:22740]
  D-fructose + ATP = D-fructose 6-phosphate + ADP + H(+) [RHEA:16125]
  D-mannose + ATP = D-mannose 6-phosphate + ADP + H(+) [RHEA:11028]
Step 2 of 4: glucose-6-phosphate isomerase (EC 5.3.1.9). Genes: Gpi (PEUTAE_R03375, A0A852FVU8)
  alpha-D-glucose 6-phosphate = beta-D-fructose 6-phosphate [RHEA:11816]
Step 3 of 4: 6-phosphofructokinase (EC 2.7.1.11). Genes: Pfkl_1 (PEUTAE_R13015, A0A852FDU5), Pfkm_1 (PEUTAE_R06470, A0A852FF22), Pfkl_0 (PEUTAE_R13013, A0A852FKP0), Pfkm_0 (PEUTAE_R06469, A0A852FS87), Pfkp (PEUTAE_R09283, A0A852FX02)
  beta-D-fructose 6-phosphate + ATP = beta-D-fructose 1,6-bisphosphate + ADP + H(+) [RHEA:16109]
Step 4 of 4: fructose-bisphosphate aldolase (EC 4.1.2.13). Genes: Aldob (PEUTAE_R03602, A0A852FIN1), Aldoc (PEUTAE_R01484, A0A852FRN1)
  beta-D-fructose 1,6-bisphosphate = D-glyceraldehyde 3-phosphate + dihydroxyacetone phosphate [RHEA:14729]

Sub-pathway: D-glyceraldehyde 3-phosphate from glycerone phosphate
Step 1 of 1: triose-phosphate isomerase (EC 5.3.1.1); methylglyoxal synthase (EC 4.2.3.3). Genes: Tpi1 (PEUTAE_R07181, A0A852FPK0)
  D-glyceraldehyde 3-phosphate = dihydroxyacetone phosphate [RHEA:18585]
  dihydroxyacetone phosphate = methylglyoxal + phosphate [RHEA:17937]

Sub-pathway: pyruvate from D-glyceraldehyde 3-phosphate
Step 1 of 5: glyceraldehyde-3-phosphate dehydrogenase (phosphorylating) (EC 1.2.1.12); glyceraldehyde-3-phosphate dehydrogenase (NAD(P)(+)) (phosphorylating) (EC 1.2.1.59). Genes: Gapdh (PEUTAE_R00567, A0A852F2K6)
  D-glyceraldehyde 3-phosphate + phosphate + NAD(+) = (2R)-3-phospho-glyceroyl phosphate + NADH + H(+) [RHEA:10300]
  S-nitroso-L-cysteinyl-[GAPDH] + L-cysteinyl-[protein] = L-cysteinyl-[GAPDH] + S-nitroso-L-cysteinyl-[protein] [RHEA:66684]
Step 2 of 5: phosphoglycerate kinase (EC 2.7.2.3). Genes: Pgk (PEUTAE_R06116, A0A852G2N4)
  (2R)-3-phosphoglycerate + ATP = (2R)-3-phospho-glyceroyl phosphate + ADP [RHEA:14801]
Step 4 of 5: phosphopyruvate hydratase (EC 4.2.1.11). Genes: Eno1 (PEUTAE_R10699, A0A852G403)
  (2R)-2-phosphoglycerate = phosphoenolpyruvate + H2O [RHEA:10164]
Step 5 of 5: pyruvate kinase (EC 2.7.1.40). Genes: Pkm (PEUTAE_R00130, A0A852FDJ4)
  pyruvate + ATP = phosphoenolpyruvate + ADP + H(+) [RHEA:18157]

Not placed at a step:
Other members. Genes: Eno2 (PEUTAE_R07182, A0A852FM86)

Pathway: glycolysis (carbohydrate degradation) in Peucedramus taeniatus.
